Pathway: Fatty acid biosynthesis - Aliinostoc sp. HNIBRCY26
KEGG pathway alih00061
Organism: Aliinostoc sp. HNIBRCY26 (Prokaryotes > Bacteria > Cyanobacteriota > Aliinostoc)
Projected from a reference pathway through KEGG orthologs, so not all of it need apply to this organism.
Only part of this genome's gene assignments is listed here.
Class: Metabolism > Lipid metabolism

[Reactions]
- Acetyl-[acyl-carrier protein] + Malonyl-[acyl-carrier protein] => Acetoacetyl-[acp]. Acetyl-[acyl-carrier protein] + Malonyl-[acyl-carrier protein] <=> Acetoacetyl-[acp] + CO2 + Acyl-carrier protein (R04355, EC 2.3.1.179). Catalysed by 3-oxoacyl-[acyl-carrier-protein] synthase II: fabF (ACQFX9_09040).
- But-2-enoyl-[acyl-carrier protein] <=> Butyryl-[acp]. Butyryl-[acp] + NAD+ <=> But-2-enoyl-[acyl-carrier protein] + NADH + H+ (R04429, EC 1.3.1.9). Catalysed by enoyl-[acyl-carrier protein] reductase I: fabI (ACQFX9_12420).
- But-2-enoyl-[acyl-carrier protein] <=> Butyryl-[acp]. Butyryl-[acp] + NADP+ <=> But-2-enoyl-[acyl-carrier protein] + NADPH + H+ (R04430, EC 1.3.1.10). Catalysed by enoyl-[acyl-carrier protein] reductase I: fabI.
- Butyryl-[acp] + Malonyl-[acyl-carrier protein] => 3-Oxohexanoyl-[acp]. Butyryl-[acp] + Malonyl-[acyl-carrier protein] <=> 3-Oxohexanoyl-[acp] + CO2 + Acyl-carrier protein (R04952, EC 2.3.1.179). Catalysed by 3-oxoacyl-[acyl-carrier-protein] synthase II: fabF.
- trans-Hex-2-enoyl-[acp] <=> Hexanoyl-[acp]. Hexanoyl-[acp] + NAD+ <=> trans-Hex-2-enoyl-[acp] + NADH + H+ (R04955, EC 1.3.1.9). Catalysed by enoyl-[acyl-carrier protein] reductase I: fabI.
- trans-Hex-2-enoyl-[acp] <=> Hexanoyl-[acp]. Hexanoyl-[acp] + NADP+ <=> trans-Hex-2-enoyl-[acp] + NADPH + H+ (R04956, EC 1.3.1.10). Catalysed by enoyl-[acyl-carrier protein] reductase I: fabI.
- Hexanoyl-[acp] + Malonyl-[acyl-carrier protein] => 3-Oxooctanoyl-[acp]. Hexanoyl-[acp] + Malonyl-[acyl-carrier protein] <=> 3-Oxooctanoyl-[acp] + CO2 + Acyl-carrier protein (R04957, EC 2.3.1.179). Catalysed by 3-oxoacyl-[acyl-carrier-protein] synthase II: fabF.
- trans-Oct-2-enoyl-[acp] <=> Octanoyl-[acp]. Octanoyl-[acp] + NAD+ <=> trans-Oct-2-enoyl-[acp] + NADH + H+ (R04958, EC 1.3.1.9). Catalysed by enoyl-[acyl-carrier protein] reductase I: fabI.
- trans-Oct-2-enoyl-[acp] <=> Octanoyl-[acp]. Octanoyl-[acp] + NADP+ <=> trans-Oct-2-enoyl-[acp] + NADPH + H+ (R04959, EC 1.3.1.10). Catalysed by enoyl-[acyl-carrier protein] reductase I: fabI.
- Octanoyl-[acp] + Malonyl-[acyl-carrier protein] => 3-Oxodecanoyl-[acp]. Octanoyl-[acp] + Malonyl-[acyl-carrier protein] <=> 3-Oxodecanoyl-[acp] + CO2 + Acyl-carrier protein (R04960, EC 2.3.1.179). Catalysed by 3-oxoacyl-[acyl-carrier-protein] synthase II: fabF.
- trans-Dec-2-enoyl-[acp] <=> Decanoyl-[acp]. Decanoyl-[acp] + NAD+ <=> trans-Dec-2-enoyl-[acp] + NADH + H+ (R04961, EC 1.3.1.9). Catalysed by enoyl-[acyl-carrier protein] reductase I: fabI.
- trans-Dec-2-enoyl-[acp] <=> Decanoyl-[acp]. Decanoyl-[acp] + NADP+ <=> trans-Dec-2-enoyl-[acp] + NADPH + H+ (R04962, EC 1.3.1.10). Catalysed by enoyl-[acyl-carrier protein] reductase I: fabI.
- Decanoyl-[acp] + Malonyl-[acyl-carrier protein] => 3-Oxododecanoyl-[acp]. Decanoyl-[acp] + Malonyl-[acyl-carrier protein] <=> 3-Oxododecanoyl-[acp] + CO2 + Acyl-carrier protein (R04963, EC 2.3.1.179). Catalysed by 3-oxoacyl-[acyl-carrier-protein] synthase II: fabF.
- trans-Dodec-2-enoyl-[acp] <=> Dodecanoyl-[acyl-carrier protein]. Dodecanoyl-[acyl-carrier protein] + NAD+ <=> trans-Dodec-2-enoyl-[acp] + NADH + H+ (R04724, EC 1.3.1.9). Catalysed by enoyl-[acyl-carrier protein] reductase I: fabI.
- trans-Dodec-2-enoyl-[acp] <=> Dodecanoyl-[acyl-carrier protein]. Dodecanoyl-[acyl-carrier protein] + NADP+ <=> trans-Dodec-2-enoyl-[acp] + NADPH + H+ (R04725, EC 1.3.1.10). Catalysed by enoyl-[acyl-carrier protein] reductase I: fabI.
- Dodecanoyl-[acyl-carrier protein] + Malonyl-[acyl-carrier protein] => 3-Oxotetradecanoyl-[acp]. Dodecanoyl-[acyl-carrier protein] + Malonyl-[acyl-carrier protein] <=> 3-Oxotetradecanoyl-[acp] + CO2 + Acyl-carrier protein (R04726, EC 2.3.1.179). Catalysed by 3-oxoacyl-[acyl-carrier-protein] synthase II: fabF.
- trans-Tetradec-2-enoyl-[acp] <=> Tetradecanoyl-[acp]. Tetradecanoyl-[acp] + NAD+ <=> trans-Tetradec-2-enoyl-[acp] + NADH + H+ (R04966, EC 1.3.1.9). Catalysed by enoyl-[acyl-carrier protein] reductase I: fabI.
- trans-Tetradec-2-enoyl-[acp] <=> Tetradecanoyl-[acp]. Tetradecanoyl-[acp] + NADP+ <=> trans-Tetradec-2-enoyl-[acp] + NADPH + H+ (R04967, EC 1.3.1.10). Catalysed by enoyl-[acyl-carrier protein] reductase I: fabI.
- Tetradecanoyl-[acp] + Malonyl-[acyl-carrier protein] => 3-Oxohexadecanoyl-[acp]. Tetradecanoyl-[acp] + Malonyl-[acyl-carrier protein] <=> 3-Oxohexadecanoyl-[acp] + CO2 + Acyl-carrier protein (R04968, EC 2.3.1.179). Catalysed by 3-oxoacyl-[acyl-carrier-protein] synthase II: fabF.
- trans-Hexadec-2-enoyl-[acp] <=> Hexadecanoyl-[acp]. Hexadecanoyl-[acp] + NAD+ <=> trans-Hexadec-2-enoyl-[acp] + NADH + H+ (R04969, EC 1.3.1.9). Catalysed by enoyl-[acyl-carrier protein] reductase I: fabI.
- trans-Hexadec-2-enoyl-[acp] <=> Hexadecanoyl-[acp]. Hexadecanoyl-[acp] + NADP+ <=> trans-Hexadec-2-enoyl-[acp] + NADPH + H+ (R04970, EC 1.3.1.10). Catalysed by enoyl-[acyl-carrier protein] reductase I: fabI.
- Acetyl-CoA <=> Malonyl-CoA. ATP + Acetyl-CoA + HCO3- <=> ADP + Orthophosphate + Malonyl-CoA (R00742, EC 6.4.1.2). Catalysed by acetyl-CoA carboxylase, biotin carboxylase subunit: accC (ACQFX9_24790); acetyl-CoA carboxylase carboxyl transferase subunit beta: accD (ACQFX9_07350).
- Acyl-[acyl-carrier protein] + Malonyl-[acyl-carrier protein] => 3-Oxoacyl-[acyl-carrier protein]. Acyl-[acyl-carrier protein] + Malonyl-[acyl-carrier protein] <=> 3-Oxoacyl-[acyl-carrier protein] + CO2 + Acyl-carrier protein (R02768, EC 2.3.1.179). Catalysed by 3-oxoacyl-[acyl-carrier-protein] synthase II: fabF.
- trans-2,3-Dehydroacyl-[acyl-carrier protein] <=> Acyl-[acyl-carrier protein]. Acyl-[acyl-carrier protein] + NAD+ <=> trans-2,3-Dehydroacyl-[acyl-carrier protein] + NADH + H+ (R01403, EC 1.3.1.9). Catalysed by enoyl-[acyl-carrier protein] reductase I: fabI.
- trans-2,3-Dehydroacyl-[acyl-carrier protein] <=> Acyl-[acyl-carrier protein]. Acyl-[acyl-carrier protein] + NADP+ <=> trans-2,3-Dehydroacyl-[acyl-carrier protein] + NADPH + H+ (R01404, EC 1.3.1.10). Catalysed by enoyl-[acyl-carrier protein] reductase I: fabI.
- Hexadecanoyl-[acp] + Malonyl-[acyl-carrier protein] => 3-Oxostearoyl-[acp]. Hexadecanoyl-[acp] + Malonyl-[acyl-carrier protein] <=> 3-Oxostearoyl-[acp] + Acyl-carrier protein + CO2 (R07762, EC 2.3.1.179). Catalysed by 3-oxoacyl-[acyl-carrier-protein] synthase II: fabF.
- (2E)-Octadecenoyl-[acp] <=> Octadecanoyl-[acyl-carrier protein]. (2E)-Octadecenoyl-[acp] + NADH + H+ <=> Octadecanoyl-[acyl-carrier protein] + NAD+ (R07765, EC 1.3.1.9). Catalysed by enoyl-[acyl-carrier protein] reductase I: fabI.
